Pathway: Starch and sucrose metabolism - Candidatus Amoebophilus asiaticus
KEGG pathway aas00500
Organism: Candidatus Amoebophilus asiaticus (Prokaryotes > Bacteria > Bacteroidota > Amoebophilus)
Derived from the reference map by orthology, which does not show that the pathway is active here.
Class: Metabolism > Carbohydrate metabolism

Reactions:
  ADP-glucose => Amylose. ADP-glucose + Amylose <=> ADP + Amylose (R02421, EC 2.4.1.21). Catalysed by starch synthase: Aasi_0166.
  D-Glucose 6-phosphate <=> D-Fructose 6-phosphate (R00771, EC 5.3.1.9). Catalysed by glucose/mannose-6-phosphate isomerase: Aasi_1065.
